Organism: Marinimicrobium koreense. Proteins placed by automatic annotation (unreviewed entries).

Sub-pathway: (R)-pantoate from 3-methyl-2-oxobutanoate
Step 1 of 2: 3-methyl-2-oxobutanoate hydroxymethyltransferase (EC 2.1.2.11). Genes: panB (EDC38_1541, A0A3N1NXL8)
  (6R)-5,10-methylene-5,6,7,8-tetrahydrofolate + 3-methyl-2-oxobutanoate + H2O = 2-dehydropantoate + (6S)-5,6,7,8-tetrahydrofolate [RHEA:11824]

Sub-pathway: beta-alanine from L-aspartate
Step 1 of 1: aspartate 1-decarboxylase (EC 4.1.1.11). Genes: panD (EDC38_2710, A0A3N1NQQ4)
  L-aspartate + H(+) = beta-alanine + CO2 [RHEA:19497]

Sub-pathway: (R)-pantothenate from (R)-pantoate and beta-alanine
Step 1 of 1: pantoate--beta-alanine ligase (AMP-forming) (EC 6.3.2.1). Genes: panC (EDC38_2711, A0A3N1NF05)
  (R)-pantoate + beta-alanine + ATP = (R)-pantothenate + AMP + diphosphate + H(+) [RHEA:10912]

Pathway: (R)-pantothenate biosynthesis (cofactor biosynthesis) in Marinimicrobium koreense.
